Pathway: Glycine, serine and threonine metabolism - Sagittula sp. MA-2
KEGG pathway sagz00260
Organism: Sagittula sp. MA-2 (Prokaryotes > Bacteria > Alphaproteobacteria > Sagittula)
The steps and any description are KEGG's general ones. This genome's genes are matched to them by orthology.
Class: Metabolism > Amino acid metabolism

[Ectoine biosynthesis, aspartate => ectoine (module M00033, complete in this genome)]
1) L-Aspartate => 4-Phospho-L-aspartate. ATP + L-Aspartate <=> ADP + 4-Phospho-L-aspartate (R00480, EC 2.7.2.4). Catalysed by aspartate kinase: QNI11_15500, QNI11_19095.
2) 4-Phospho-L-aspartate => L-Aspartate 4-semialdehyde. L-Aspartate 4-semialdehyde + Orthophosphate + NADP+ <=> 4-Phospho-L-aspartate + NADPH + H+ (R02291, EC 1.2.1.11). Catalysed by aspartate-semialdehyde dehydrogenase: QNI11_20085.
3) L-Aspartate 4-semialdehyde => L-2,4-Diaminobutanoate. L-Glutamate + L-Aspartate 4-semialdehyde <=> 2-Oxoglutarate + L-2,4-Diaminobutanoate (R06977, EC 2.6.1.76). Catalysed by diaminobutyrate-2-oxoglutarate transaminase: ectB (QNI11_19105); L-2,4-diaminobutyrate transaminase: QNI11_19445.
4) L-2,4-Diaminobutanoate => N(gamma)-Acetyldiaminobutyrate. L-2,4-Diaminobutanoate + Acetyl-CoA <=> N(gamma)-Acetyldiaminobutyrate + CoA (R06978, EC 2.3.1.178). Catalysed by L-2,4-diaminobutyric acid acetyltransferase: ectA (QNI11_19110).
5) N(gamma)-Acetyldiaminobutyrate => Ectoine. N(gamma)-Acetyldiaminobutyrate <=> H2O + Ectoine (R06979, EC 4.2.1.108). Catalysed by L-ectoine synthase: QNI11_19100.

[Serine biosynthesis, glycerate-3P => serine (module M00020, complete in this genome)]
1) 3-Phospho-D-glycerate <=> 3-Phosphonooxypyruvate. 3-Phospho-D-glycerate + NAD+ <=> 3-Phosphonooxypyruvate + NADH + H+ (R01513, EC 1.1.1.95). Catalysed by D-3-phosphoglycerate dehydrogenase / 2-oxoglutarate reductase: QNI11_19530, serA (QNI11_20010), QNI11_23255, QNI11_24635.
2) 3-Phosphonooxypyruvate <=> O-Phospho-L-serine. O-Phospho-L-serine + 2-Oxoglutarate <=> 3-Phosphonooxypyruvate + L-Glutamate (R04173, EC 2.6.1.52). Catalysed by phosphoserine aminotransferase: QNI11_20015.
3) O-Phospho-L-serine => L-Serine. O-Phospho-L-serine + H2O <=> L-Serine + Orthophosphate (R00582, EC 3.1.3.3). Catalysed by phosphoserine phosphatase: serB (QNI11_20640).

[Glycine cleavage system (module M00621, complete in this genome)]
1) Glycine + Lipoylprotein <=> [Protein]-S8-aminomethyldihydrolipoyllysine + CO2 (R03425, EC 1.4.4.2). Catalysed by glycine cleavage system P protein (glycine dehydrogenase): gcvP (QNI11_21100).
2) [Protein]-S8-aminomethyldihydrolipoyllysine + Tetrahydrofolate <=> Dihydrolipoylprotein + 5,10-Methylenetetrahydrofolate + Ammonia (R04125, EC 2.1.2.10). Catalysed by glycine cleavage system T protein (aminomethyltransferase): gcvT (QNI11_20625).
3) Dihydrolipoylprotein => Lipoylprotein. Dihydrolipoylprotein + NAD+ <=> Lipoylprotein + NADH + H+ (R03815, EC 1.8.1.4). Catalysed by dihydrolipoyl dehydrogenase: lpdA (QNI11_04485), lpdA (QNI11_08850), lpdA (QNI11_20350), QNI11_22885.
4) From the substrate of step 2: Glycine + Tetrahydrofolate => Ammonia + 5,10-Methylenetetrahydrofolate. Glycine + Tetrahydrofolate + NAD+ <=> 5,10-Methylenetetrahydrofolate + Ammonia + CO2 + NADH + H+ (R01221, EC 1.4.1.27). Catalysed by glycine cleavage system P protein (glycine dehydrogenase): gcvP; dihydrolipoyl dehydrogenase: lpdA, QNI11_22885; glycine cleavage system T protein (aminomethyltransferase): gcvT; glycine cleavage system H protein: gcvH (QNI11_20630).

[Threonine biosynthesis, aspartate => homoserine => threonine (module M00018, partly present)]
1) L-Aspartate => 4-Phospho-L-aspartate. Reaction R00480 (QNI11_15500, QNI11_19095), as in step 1 of module M00033.
2) 4-Phospho-L-aspartate => L-Aspartate 4-semialdehyde. Reaction R02291 (QNI11_20085), as in step 2 of module M00033.
3) L-Aspartate 4-semialdehyde <=> L-Homoserine. L-Homoserine + NAD+ <=> L-Aspartate 4-semialdehyde + NADH + H+ (R01773, EC 1.1.1.3). Catalysed by homoserine dehydrogenase: QNI11_15795. Alternatively: L-Homoserine + NADP+ <=> L-Aspartate 4-semialdehyde + NADPH + H+ (R01775, EC 1.1.1.3). Catalysed by homoserine dehydrogenase: QNI11_15795.
4) L-Homoserine => O-Phospho-L-homoserine. Reaction R01771. No gene is listed for this step.
5) O-Phospho-L-homoserine => L-Threonine. O-Phospho-L-homoserine + H2O <=> L-Threonine + Orthophosphate (R01466, EC 4.2.3.1). Catalysed by threonine synthase: thrC (QNI11_15675).

[Betaine degradation, bacteria, betaine => pyruvate (module M00975, partly present)]
1) Betaine => N,N-Dimethylglycine. Reaction R13016. No gene is listed for this step.
2) N,N-Dimethylglycine => Sarcosine. N,N-Dimethylglycine + Tetrahydrofolate + Electron-transferring flavoprotein <=> Sarcosine + 5,10-Methylenetetrahydrofolate + Reduced electron-transferring flavoprotein (R01565, EC 1.5.8.4). Catalysed by dimethylglycine dehydrogenase: QNI11_04145, QNI11_04765, QNI11_12850.
3) Sarcosine => Glycine. Sarcosine + H2O + Oxygen <=> Glycine + Formaldehyde + Hydrogen peroxide (R00610, EC 1.5.3.1). Catalysed by sarcosine oxidase, subunit alpha: QNI11_13460; sarcosine oxidase, subunit beta: QNI11_13475; sarcosine oxidase, subunit delta: QNI11_13465; sarcosine oxidase, subunit gamma: QNI11_13455. Alternatively: Sarcosine + Tetrahydrofolate + Oxygen <=> Glycine + 5,10-Methylenetetrahydrofolate + Hydrogen peroxide (R12967, EC 1.5.3.24). Catalysed by sarcosine oxidase, subunit alpha: QNI11_13460; sarcosine oxidase, subunit beta: QNI11_13475; sarcosine oxidase, subunit delta: QNI11_13465; sarcosine oxidase, subunit gamma: QNI11_13455.
4) Glycine <=> L-Serine. 5,10-Methylenetetrahydrofolate + Glycine + H2O <=> Tetrahydrofolate + L-Serine (R00945, EC 2.1.2.1). Catalysed by glycine hydroxymethyltransferase: glyA (QNI11_03180).
5) L-Serine => Pyruvate. L-Serine <=> Pyruvate + Ammonia (R00220, EC 4.3.1.17, 4.3.1.19). Catalysed by L-serine dehydratase: QNI11_13250; threonine dehydratase: QNI11_04205, QNI11_20100, ilvA (QNI11_21270).

[Further reactions]
  Ectoine => N(alpha)-Acetyl-L-2,4-diaminobutyrate. Ectoine + H2O <=> N(alpha)-Acetyl-L-2,4-diaminobutyrate (R09800, EC 3.5.4.44). Catalysed by ectoine hydrolase: QNI11_04275.
  Choline => Betaine aldehyde. Choline + Acceptor <=> Betaine aldehyde + Reduced acceptor (R01025, EC 1.1.99.1). Catalysed by choline dehydrogenase: betA (QNI11_14440).
  Ectoine => 5-Hydroxyectoine. Ectoine + 2-Oxoglutarate + Oxygen <=> 5-Hydroxyectoine + Succinate + CO2 (R08050, EC 1.14.11.55). Catalysed by ectoine hydroxylase: thpD (QNI11_10735).
  5-Hydroxyectoine <=> (2S,3S)-2-Acetamido-3-hydroxy-4-aminobutyrate. 5-Hydroxyectoine + H2O <=> (2S,3S)-2-Acetamido-3-hydroxy-4-aminobutyrate (R13638, EC 3.5.4.44). Catalysed by ectoine hydrolase: QNI11_04275.
  L-Threonine <=> Glycine. L-Threonine <=> Glycine + Acetaldehyde (R00751, EC 4.1.2.48). Catalysed by threonine aldolase: QNI11_02735.
  Glycine <=> Glyoxylate. Glycine + 2-Oxoglutarate <=> Glyoxylate + L-Glutamate (R00372, EC 2.6.1.44). Catalysed by alanine-glyoxylate transaminase / serine-glyoxylate transaminase / serine-pyruvate transaminase: QNI11_15860, QNI11_16170.
  Creatine => Sarcosine. Creatine + H2O <=> Sarcosine + Urea (R01566, EC 3.5.3.3). Catalysed by creatinase: QNI11_22140.
  Glycine => 5-Aminolevulinate. Succinyl-CoA + Glycine <=> 5-Aminolevulinate + CoA + CO2 (R00830, EC 2.3.1.37). Catalysed by 5-aminolevulinate synthase: hemA (QNI11_10635).
  Glycine <=> L-Allothreonine. L-Allothreonine <=> Glycine + Acetaldehyde (R06171, EC 4.1.2.48). Catalysed by threonine aldolase: QNI11_02735.
  L-Threonine => 2-Oxobutanoate. L-Threonine <=> 2-Oxobutanoate + Ammonia (R00996, EC 4.3.1.19). Catalysed by threonine dehydratase: QNI11_04205, QNI11_20100, ilvA.
  L-Serine <=> Hydroxypyruvate. L-Serine + Pyruvate <=> Hydroxypyruvate + L-Alanine (R00585, EC 2.6.1.51). Catalysed by alanine-glyoxylate transaminase / serine-glyoxylate transaminase / serine-pyruvate transaminase: QNI11_15860, QNI11_16170.
  L-Serine <=> Glycine. L-Serine + Glyoxylate <=> Hydroxypyruvate + Glycine (R00588, EC 2.6.1.45). Catalysed by alanine-glyoxylate transaminase / serine-glyoxylate transaminase / serine-pyruvate transaminase: QNI11_15860, QNI11_16170.
  L-Serine => Phosphatidylserine. CDP-diacylglycerol + L-Serine <=> CMP + Phosphatidylserine (R01800, EC 2.7.8.8). Catalysed by CDP-diacylglycerol---serine O-phosphatidyltransferase: pssA (QNI11_17490).
  L-Serine => L-Tryptophan. L-Serine + Indoleglycerol phosphate <=> L-Tryptophan + D-Glyceraldehyde 3-phosphate + H2O (R02722, EC 4.2.1.20). Catalysed by tryptophan synthase alpha chain: trpA (QNI11_06080); tryptophan synthase beta chain: trpB (QNI11_06005).
  D-Glycerate <=> Hydroxypyruvate. D-Glycerate + NAD+ <=> Hydroxypyruvate + NADH + H+ (R01388, EC 1.1.1.81). Catalysed by glyoxylate/hydroxypyruvate reductase: QNI11_04735, QNI11_24735.
  D-Glycerate <=> Hydroxypyruvate. D-Glycerate + NADP+ <=> Hydroxypyruvate + NADPH + H+ (R01392, EC 1.1.1.79, 1.1.1.81). Catalysed by glyoxylate/hydroxypyruvate reductase: QNI11_04735, QNI11_24735.
  D-Glycerate => 2-Phospho-D-glycerate. D-Glycerate + ATP <=> 2-Phospho-D-glycerate + ADP (R08572, EC 2.7.1.165). Catalysed by glycerate 2-kinase: QNI11_10665.
  2-Phospho-D-glycerate <=> 3-Phospho-D-glycerate (R01518, EC 5.4.2.12). Catalysed by 2,3-bisphosphoglycerate-independent phosphoglycerate mutase: gpmI (QNI11_20175).

[Modules complete in this genome]
  Serine biosynthesis, glycerate-3P => serine (M00020)
  Ectoine biosynthesis, aspartate => ectoine (M00033)
  Glycine cleavage system (M00621)
